Protein biosynthesis > ribosome biogenesis > small ribosomal subunit (SSU) > SSU processome > pre-40S ribosomal subunit nuclear assembly > UtpB module > assembly factor (TOZ)
Sequoiadendron giganteum, MapMan bin assignment (PLAZA 5.0)

Identifier: 17.1.3.2.1.3.4
Parent bin: Protein biosynthesis > ribosome biogenesis > small ribosomal subunit (SSU) > SSU processome > pre-40S ribosomal subunit nuclear assembly > UtpB module

Genes assigned to this bin (1):
- SEGI_23303
